Organism: Sulfuricystis multivorans J5B, genome GCF_003966565.1 (Betaproteobacteria); 5 of 13 orthologous groups of one pathway present.

- PanB, Ketopantoate hydroxymethyltransferase (COG0413; EC 2.1.2.11): EL335_RS04080 (WP_126444370.1, 271 aa)
  (6R)-5,10-methylene-5,6,7,8-tetrahydrofolate + 3-methyl-2-oxobutanoate + H2O = 2-dehydropantoate + (6S)-5,6,7,8-tetrahydrofolate
- PanC, Pantothenate synthetase (pantoate--beta-alanine ligase, AMP-forming) (COG0414; EC 6.3.2.1): EL335_RS04075 (WP_126444369.1, 277 aa)
  (R)-pantoate + beta-alanine + ATP = (R)-pantothenate + AMP + diphosphate + H(+)
- CoaBC, Phosphopantothenoylcysteine synthetase (COG0452; EC 4.1.1.36;EC 6.3.2.5): EL335_RS04200 (WP_126444393.1, 394 aa)
  N-[(R)-4-phosphopantothenoyl]-L-cysteine + H(+) = (R)-4'-phosphopantetheine + CO2; (R)-4'-phosphopantothenate + L-cysteine + CTP = N-[(R)-4-phosphopantothenoyl]-L-cysteine + CMP + diphosphate + H(+)
- CoaD, Phosphopantetheine adenylyltransferase (COG0669; EC 2.7.7.3): EL335_RS00710 (WP_126443774.1, 161 aa)
  (R)-4'-phosphopantetheine + ATP + H(+) = 3'-dephospho-CoA + diphosphate
- CoaE, Dephospho-CoA kinase (COG0237; EC 2.7.1.24): EL335_RS01105 (WP_126443847.1, 209 aa)
  3'-dephospho-CoA + ATP = ADP + CoA + H(+)
Not found in this genome: PanE (COG1893), PanD (COG0853), GadA (COG0076), aPPS (COG1701), CoaA (COG1072), PanK (COG5146), PoK (COG1829), CAB4 (COG1019)

Pathway or system: Pantothenate/CoA biosynthesis.
